Flagellar assembly - Legionella pneumophila Corby
KEGG pathway lpc02040
Organism: Legionella pneumophila Corby (Prokaryotes > Bacteria > other Gammaproteobacteria > Legionella)
Derived from the reference map by orthology, which does not show that the pathway is active here.
Class: Cellular Processes > Cell motility

[Genes]
- fliE (LPC_1202): flagellar hook-basal body protein FliE [K02408]
- fliF (LPC_1201): flagellar basal body M-ring protein FliF [K02409]
- fliG (LPC_1200): flagellar motor switch protein FliG [K02410]
- LPC_1199: hypothetical protein [K02411]
- fliI (LPC_1198): flagellum-specific ATP synthase FliI [K02412; EC 7.4.2.8]
- fliJ (LPC_1197): flagellar protein FliJ [K02413]
- LPC_1119: possible flagellar hook-length control protein [K02414]
- fliM (LPC_1233): Flagellar motor switch protein FliM [K02416]
- fliN (LPC_1232): flagellar motor switch protein FliN [K02417]
- fliO (LPC_1231): flagellar assembly protein FliO [K02418]
- fliP (LPC_1230): flagellar biosynthetic protein FliP [K02419]
- fliQ (LPC_1229): flagellar biosynthetic protein FliQ [K02420]
- fliR (LPC_1228): flagellar biosynthetic protein FliR [K02421]
- flhA (LPC_1226): flagellar biosynthetic protein FlhA [K02400]
- LPC_1227: hypothetical protein [K02401]
- flgA (LPC_2383): flagella basal body P-ring formation protein FlgA [K02386]
- flgB (LPC_0685): flagellar basal body rod protein FlgB [K02387]
- flgC (LPC_0686): flagellar basal body rod protein FlgC [K02388]
- flgD (LPC_0687): flagellar basal body rod modification protein FlgD [K02389]
- flgE (LPC_0688): flagellar hook protein FlgE [K02390]
- flgF (LPC_0689): flagellar basal body rod protein FlgF [K02391]
- flgG (LPC_0690): flagellar basal body rod protein FlgG [K02392]
- flgH (LPC_0691): flagellar L-ring protein FlgH [K02393]
- flgI (LPC_0692): flagellar P-ring protein (precursor) FlgI [K02394]
- flgJ (LPC_0693): muramidase, peptidoglycan hydrolase FlgJ [K02395]
- LPC_0694: hypothetical protein [K02396]
- flgL (LPC_0695): flagellar hook associated protein type 3 FlgL [K02397]
- LPC_3277: hypothetical protein [K21218]
- fliC (LPC_0756): flagellin [K02406]
- fliD (LPC_0754): flagellar hook associated protein 2 FliD [K02407]
- fliS (LPC_0753): flagellar protein FliS [K02422]
- motA (LPC_1222): flagellar motor protein MotA [K02556]
- motA (LPC_1785): chemotaxis (motility protein A) transmembrane [K02556]
- motB (LPC_1221): flagellar motor protein MotB [K02557]
- LPC_1786: hypothetical protein [K02557]
- flgM (LPC_2384): negative regulator of flagellin synthesis [K02398]
- LPC_2385: flagellar biosynthesis/type III secretory pathway chaperone [K02399]
- rpoD (LPC_1831): RNA polymerase sigma 70 factor (RpoD) [K03086]
- fleQ (LPC_2442): transcriptional regulator FleQ [K10941]
- rpoN (LPC_2867): RNA polymerase signma-54 factor RpoN [K03092]
- fleR (LPC_1203): sigma 54-dependent response regulator [K10943]
- fliA (LPC_1223): flagellar biosynthesis sigma factor FliA [K02405]
